Organism: Arabidopsis thaliana
Source: MapMan bin assignment (PLAZA 5.0)

Genes assigned to this bin (1):
- AT2G19790 (SNARE-like superfamily protein)

MapMan bin: Vesicle trafficking > post-Golgi trafficking > clathrin coated vesicle (CCV) machinery > AP-4 vacuole cargo adaptor complex > small subunit sigma (AP4S)
Identifier: 22.3.1.5.4
Parent bin: Vesicle trafficking > post-Golgi trafficking > clathrin coated vesicle (CCV) machinery > AP-4 vacuole cargo adaptor complex
